# Flagellar assembly - Faecalibacterium duncaniae A2165
KEGG pathway fpra02040
Organism: Faecalibacterium duncaniae A2165 (Prokaryotes > Bacteria > Clostridia > Faecalibacterium)
Derived from the reference map by orthology, which does not show that the pathway is active here.
Class: Cellular Processes > Cell motility

Genes
* CG447_12070: amino acid ABC transporter substrate-binding protein [K02424]
* CG447_06440: RNA polymerase subunit sigma-70 [K03086]
* CG447_07720: RNA polymerase subunit sigma [K03086]
* rpoD (CG447_13895): RNA polymerase sigma factor RpoD [K03086]
